A KEGG organism pathway
Organism: Campylobacter iguaniorum (Prokaryotes > Bacteria > Campylobacterota > Campylobacter)
Genes are placed on KEGG's reference pathway by orthology. The organism may not use every step.

## Reactions
alpha-Aminopropiononitrile => Alanine. alpha-Aminopropiononitrile + 2 H2O <=> Alanine + Ammonia (R03542, EC 3.5.5.1). Catalysed by nitrilase: CIG1485E_0708.
gamma-Amino-gamma-cyanobutanoate => Glutamate. gamma-Amino-gamma-cyanobutanoate + 2 H2O <=> Glutamate + Ammonia (R01887, EC 3.5.5.1). Catalysed by nitrilase: CIG1485E_0708.
L-Asparagine => L-Aspartate. L-Asparagine + H2O <=> L-Aspartate + Ammonia (R00485, EC 3.5.1.1). Catalysed by L-asparaginase: ansB (CIG1485E_0928).
Glycine <=> L-Serine. 5,10-Methylenetetrahydrofolate + Glycine + H2O <=> Tetrahydrofolate + L-Serine (R00945, EC 2.1.2.1). Catalysed by glycine hydroxymethyltransferase: glyA (CIG1485E_1186).

Name of this pathway: Cyanoamino acid metabolism - Campylobacter iguaniorum
KEGG pathway caj00460
Class: Metabolism > Metabolism of other amino acids
